KBase model GCF_000473305.1: Nicotinate and nicotinamide metabolism
Organism: Bacteroidales bacterium CF
11 reactions and 10 genes.
The model file names no subsystems; reactions are grouped by the subsystem or pathway that their identifiers have in BiGG, VMH, KEGG or MetaCyc, so a group may be only a fragment of its pathway.

reaction | equation | compartment | EC | gene rule | PMID
rxn01670_c0: Nicotinamide ribonucleotide phosphohydrolase | H2O + Nicotinamide ribonucleotide -> Phosphate + N-Ribosylnicotinamide | cytosol | 3.1.3.5 | BRDCF_RS04955 and BRDCF_RS02695 | -
rxn01646_c0: N-Ribosylnicotinamide:orthophosphate ribosyltransferase | Phosphate + N-Ribosylnicotinamide <-> H+ + Nicotinamide + Ribose 1-phosphate | cytosol | 2.4.2.1 | BRDCF_RS03905 and BRDCF_RS05010 | -
rxn01647_c0: Nicotinate D-ribonucleoside:orthophosphate ribosyltransferase | Phosphate + Nicotinate D-ribonucleoside <-> H+ + Niacin + Ribose 1-phosphate | cytosol | 2.4.2.1 | BRDCF_RS03905 and BRDCF_RS05010 | -
rxn00077_c0: ATP:NAD+ 2'-phosphotransferase | ATP + NAD <-> NADP + ADP + H+ | cytosol | 2.7.1.23 | BRDCF_RS07795 | -
rxn00338_c0: L-aspartate:oxygen oxidoreductase | O2 + L-Aspartate -> H2O2 + H+ + Iminoaspartate | cytosol | 1.4.3.16 | BRDCF_RS01810 | -
rxn02988_c0: glycerone phosphate:iminosuccinate alkyltransferase (cyclizing) | Glycerone-phosphate + Iminoaspartate -> 2 H2O + Phosphate + Quinolinate | cytosol | 2.5.1.72 | BRDCF_RS01800 | -
rxn02402_c0: Nicotinate-nucleotide:pyrophosphate phosphoribosyltransferase (carboxylating) | H+ + PRPP + Quinolinate -> CO2 + PPi + Nicotinate ribonucleotide | cytosol | 2.4.2.19 | BRDCF_RS01805 | -
rxn02400_c0: Nicotinate D-ribonucleotide phosphohydrolase | H2O + Nicotinate ribonucleotide <-> Phosphate + Nicotinate D-ribonucleoside | cytosol | 3.1.3.5 | BRDCF_RS04955 and BRDCF_RS02695 | -
rxn02155_c0: ATP:nicotinamide-nucleotide adenylyltransferase | ATP + Nicotinate ribonucleotide <-> PPi + Deamido-NAD | cytosol | 2.7.7.1, 2.7.7.18 | BRDCF_RS04000 | -
rxn00190_c0: Deamido-NAD+:L-glutamine amido-ligase (AMP-forming) | H2O + ATP + L-Glutamine + Deamido-NAD -> NAD + PPi + AMP + L-Glutamate + 2 H+ | cytosol | 6.3.5.1 | BRDCF_RS02870 | -
rxn00138_c0: deamido-NAD+:ammonia ligase (AMP-forming) | ATP + NH3 + Deamido-NAD -> NAD + PPi + AMP + 2 H+ | cytosol | 6.3.1.5, 6.3.5.1 | BRDCF_RS02870 | -

Genes: BRDCF_RS01800, BRDCF_RS04955, BRDCF_RS02695, BRDCF_RS02870, BRDCF_RS01805, BRDCF_RS04000, BRDCF_RS03905, BRDCF_RS05010, BRDCF_RS07795, BRDCF_RS01810